Carbohydrate-active enzymes of one genome, by CAZy family (locus or protein name [GenBank protein]).
Glycoside Hydrolases (GH) in 41 proteins; GlycosylTransferases (GT) in 41 proteins; Polysaccharide Lyases (PL) in 3 proteins; Carbohydrate Esterases (CE) in 8 proteins; Auxiliary Activitys (AA) in 1 proteins; Carbohydrate-Binding Modules (CBM) in 17 proteins

GH1 (5): F3129_10350 [QEV91808.1]; F3129_18840 [QEV93384.1]; F3129_06555 (LacG) [QEV91084.1]; F3129_19095 (AscB) [QEV93427.1]; F3129_01775 [QEV90218.1]
GH3 (1): F3129_01065 [QEV90085.1]
GH4 (3): F3129_04275 [QEV90674.1]; F3129_14390 [QEV92569.1]; F3129_18765 [QEV93370.1]
GH5+CBM3 (1): F3129_09710 [QEV91689.1]
GH11 (1): F3129_17760 (XynA) [QEV93181.1]
GH13 (3): F3129_01530 [QEV90171.1]; F3129_14920 [QEV92645.1]; F3129_04090 (TreC) [QEV90637.1]
GH13+CBM26 (1): F3129_01620 [QEV90189.1]
GH16 (1): F3129_18980 [QEV93411.1]
GH23 (3): F3129_10095 [QEV91761.1]; F3129_02695 [QEV93604.1]; F3129_05980 [QEV90980.1]
GH26 (1): F3129_18855 [QEV93387.1]
GH30 (2): F3129_09730 [QEV91693.1]; F3129_10345 [QEV91807.1]
GH32 (3): F3129_16745 [QEV92990.1]; F3129_19715 [QEV93538.1]; F3129_18525 [QEV93326.1]
GH43 (2): F3129_13690 [QEV92437.1]; F3129_19115 [QEV93431.1]
GH43+CBM6 (1): F3129_09735 [QEV91694.1]
GH43+CBM91 (1): F3129_09330 [QEV91619.1]
GH46 (1): F3129_15650 [QEV92784.1]
GH51 (2): F3129_13645 [QEV92429.1]; F3129_13540 [QEV92409.1]
GH53 (1): F3129_06525 [QEV91078.1]
GH68 (1): F3129_19710 [QEV93537.1]
GH73 (2): F3129_14835 [QEV92631.1]; F3129_17315 [QEV93100.1]
GH126 (1): F3129_02225 [QEV90306.1]
GH171 (1): F3129_01060 [QEV90084.1]
GHnc (1): F3129_04290 [QEV90677.1]
GT1 (3): F3129_06620 [QEV91096.1]; F3129_03195 [QEV90472.1]; F3129_10250 [QEV91791.1]
GT2 (14): F3129_16630 [QEV92970.1]; F3129_02240 [QEV90309.1]; F3129_16645 [QEV92973.1]; F3129_03895 [QEV90599.1]; F3129_17340 [QEV93105.1]; F3129_18465 [QEV93315.1]; F3129_03860 [QEV90592.1]; F3129_18495 [QEV93320.1]; F3129_10470 [QEV91829.1]; F3129_07130 [QEV91195.1]; F3129_04445 [QEV90707.1]; F3129_17215 [QEV93080.1]; F3129_16620 [QEV92968.1]; F3129_07000 [QEV91169.1]
GT4 (8): F3129_17210 [QEV93079.1]; F3129_19655 [QEV93527.1]; F3129_16640 [QEV92972.1]; F3129_19640 [QEV93524.1]; F3129_17235 [QEV93084.1]; F3129_10990 (BshA) [QEV91926.1]; F3129_16650 [QEV92974.1]; F3129_17295 [QEV93096.1]
GT8 (1): F3129_18710 [QEV93360.1]
GT26 (1): F3129_17305 [QEV93098.1]
GT28 (2): F3129_08190 (MurG) [QEV91395.1]; F3129_10690 [QEV91869.1]
GT51 (4): F3129_05340 [QEV90859.1]; F3129_15045 [QEV92668.1]; F3129_10920 [QEV91912.1]; F3129_18200 [QEV93266.1]
GT119 (4): F3129_18560 [QEV93333.1]; F3129_08185 (SpovE) [QEV91394.1]; F3129_17710 (FtsW) [QEV93173.1]; F3129_08005 [QEV91359.1]
GT122 (1): F3129_16635 [QEV92971.1]
GTnc (3): F3129_03855 [QEV90591.1]; F3129_03865 [QEV90593.1]; F3129_18435 [QEV93310.1]
PL1 (2): F3129_03945 [QEV90608.1]; F3129_19080 [QEV93424.1]
PL9 (1): F3129_17060 [QEV93049.1]
CE4 (5): F3129_05095 [QEV90813.1]; F3129_08930 [QEV91540.1]; F3129_12730 [QEV92261.1]; F3129_00945 (PdaB) [QEV90074.1]; F3129_04195 (PdaA) [QEV90658.1]
CE7 (1): F3129_01690 [QEV90202.1]
CE9 (1): F3129_16950 (NagA) [QEV93027.1]
CE14 (1): F3129_10995 (Bshb1) [QEV91927.1]
AA10 (1): F3129_09435 [QEV91637.1]
CBM50 (7): F3129_13335 [QEV92372.1]; F3129_06765 [QEV91125.1]; F3129_06895 [QEV91149.1]; F3129_13195 (SafA) [QEV92346.1]; F3129_11260 [QEV91979.1]; F3129_06960 [QEV91161.1]; F3129_07560 [QEV93632.1]
CBM50+CBM50 (2): F3129_04990 [QEV90792.1]; F3129_10125 [QEV91767.1]
CBM50+CBM50+CBM50+CBM50 (1): F3129_10245 [QEV91790.1]
CBM50+CBM50+CBM50+CBM50+CBM50 (1): F3129_04960 [QEV90786.1]
CBM50+CBM50+GH18 (2): F3129_07180 [QEV91205.1]; F3129_00115 [QEV89934.1]

The entry described above is Bacillus velezensis FJAT-46737.